Pathway: Glyoxylate and dicarboxylate metabolism - Croceimicrobium hydrocarbonivorans
KEGG pathway chyd00630
Organism: Croceimicrobium hydrocarbonivorans (Prokaryotes > Bacteria > Bacteroidota > Croceimicrobium)
Projected from a reference pathway through KEGG orthologs, so not all of it need apply to this organism.
Class: Metabolism > Carbohydrate metabolism

[Glyoxylate cycle (module M00012, complete in this genome)]
1) Acetyl-CoA + Oxaloacetate <=> Citrate. Citrate + CoA <=> Acetyl-CoA + H2O + Oxaloacetate (R00351, EC 2.3.3.1). Catalysed by citrate synthase: H4K34_13395.
2) Citrate <=> cis-Aconitate. Citrate <=> cis-Aconitate + H2O (R01325, EC 4.2.1.3). Catalysed by aconitate hydratase: H4K34_14025.
3) cis-Aconitate <=> Isocitrate. Isocitrate <=> cis-Aconitate + H2O (R01900, EC 4.2.1.3). Catalysed by aconitate hydratase: H4K34_14025.
4) Isocitrate => Glyoxylate. Isocitrate <=> Succinate + Glyoxylate (R00479, EC 4.1.3.1). Catalysed by isocitrate/methylisocitrate lyase: aceA (H4K34_13780).
5) Acetyl-CoA + Glyoxylate <=> (S)-Malate. (S)-Malate + CoA <=> Acetyl-CoA + H2O + Glyoxylate (R00472, EC 2.3.3.9). Catalysed by malate synthase: aceB (H4K34_13775).
6) (S)-Malate <=> Oxaloacetate. (S)-Malate + NAD+ <=> Oxaloacetate + NADH + H+ (R00342, EC 1.1.1.37). Catalysed by malate dehydrogenase: mdh (H4K34_15410).

[Propanoyl-CoA metabolism, propanoyl-CoA => succinyl-CoA (module M00741, partly present)]
1) Propanoyl-CoA => (S)-Methylmalonyl-CoA. ATP + Propanoyl-CoA + HCO3- <=> ADP + Orthophosphate + (S)-Methylmalonyl-CoA (R01859, EC 6.4.1.3). Catalysed by propionyl-CoA carboxylase beta subunit: H4K34_09485.
2) (S)-Methylmalonyl-CoA => (R)-Methylmalonyl-CoA. (R)-Methylmalonyl-CoA <=> (S)-Methylmalonyl-CoA (R02765, EC 5.1.99.1). Catalysed by methylmalonyl-CoA/ethylmalonyl-CoA epimerase: mce (H4K34_07145).
3) (R)-Methylmalonyl-CoA <=> Succinyl-CoA (R00833, EC 5.4.99.2). Catalysed by methylmalonyl-CoA mutase: H4K34_03105, scpA (H4K34_03110).

[Further reactions]
  Acetyl-CoA => Acetoacetyl-CoA. 2 Acetyl-CoA <=> CoA + Acetoacetyl-CoA (R00238, EC 2.3.1.9). Catalysed by acetyl-CoA C-acetyltransferase: H4K34_01330.
  (2S)-Ethylmalonyl-CoA <=> (2R)-Ethylmalonyl-CoA (R09979, EC 5.1.99.1). Catalysed by methylmalonyl-CoA/ethylmalonyl-CoA epimerase: mce.
  Glycine => L-Serine. 5,10-Methylenetetrahydrofolate + Glycine + H2O <=> Tetrahydrofolate + L-Serine (R00945, EC 2.1.2.1). Catalysed by glycine hydroxymethyltransferase: H4K34_00030.
  Glycine => Ammonia. Glycine + Tetrahydrofolate + NAD+ <=> 5,10-Methylenetetrahydrofolate + Ammonia + CO2 + NADH + H+ (R01221, EC 1.4.1.27). Catalysed by glycine cleavage system P protein (glycine dehydrogenase): gcvP (H4K34_05500); dihydrolipoyl dehydrogenase: lpdA (H4K34_00505), lpdA (H4K34_05400); glycine cleavage system T protein (aminomethyltransferase): gcvT (H4K34_01455); glycine cleavage system H protein: gcvH (H4K34_10775).
  Formate <=> CO2. Formate + NAD+ <=> H+ + CO2 + NADH (R00519, EC 1.17.1.9). Catalysed by formate dehydrogenase subunit gamma: H4K34_12005.
  L-Glutamate => L-Glutamine. ATP + L-Glutamate + Ammonia <=> ADP + Orthophosphate + L-Glutamine (R00253, EC 6.3.1.2). Catalysed by glutamine synthetase: H4K34_02830.
  Acetate => Acetyl-CoA. ATP + Acetate + CoA <=> AMP + Diphosphate + Acetyl-CoA (R00235, EC 6.2.1.1). Catalysed by acetyl-CoA synthetase: acs (H4K34_12890).

[Modules complete in this genome]
  Glyoxylate cycle (M00012)
  Glycine cleavage system (M00621)
